Organism: Durio zibethinus
Source: MapMan bin assignment (PLAZA 5.0)

NACK-PQR signalling pathway (23):
Duzib068G0212, Duzib084G1365, Duzib128G1208, Duzib133G0773, Duzib138G0345, Duzib150G0078, Duzib150G0140, Duzib150G0273, Duzib150G0785, Duzib151G0033, Duzib151G1213, Duzib168G0241, Duzib168G0797, Duzib168G0831, Duzib168G0946, Duzib170G0844, Duzib187G0462, Duzib187G1509, Duzib205G0287, Duzib205G1591, Duzib212G0628, Duzib268G0216, Duzib268G1501

Katanin ATP-dependent microtubule severing complex (5):
Duzib160G0178, Duzib052G1195, Duzib235G0874, Duzib248G0496, Duzib132G0409

MapMan bin: Cell cycle organisation > cytokinesis > phragmoplast disassembly
Identifier: 13.4.4
Parent bin: Cell cycle organisation > cytokinesis
Child terms with annotated genes: Cell cycle organisation > cytokinesis > phragmoplast disassembly > NACK-PQR signalling pathway (23); Cell cycle organisation > cytokinesis > phragmoplast disassembly > Katanin ATP-dependent microtubule severing complex (5)
